RNA processing > pre-mRNA splicing > spliceosome-associated non-snRNP factor activities > splicing factor (RSZ21/22)
Lonicera japonica, MapMan bin assignment (PLAZA 5.0)

Identifier: 16.2.6.4
Parent bin: RNA processing > pre-mRNA splicing > spliceosome-associated non-snRNP factor activities

Genes assigned to this bin (2):
- Lj6A804T65
- Lj7A747T81
